Pentose and glucuronate interconversions - Streptomyces dengpaensis
KEGG pathway sdx00040
Organism: Streptomyces dengpaensis (Prokaryotes > Bacteria > Actinomycetota > Streptomyces)
The steps and any description are KEGG's general ones. This genome's genes are matched to them by orthology.
Class: Metabolism > Carbohydrate metabolism

Reactions
UDP-glucose <=> UDP-glucuronate. UDP-glucose + H2O + 2 NAD+ <=> UDP-glucuronate + 2 NADH + 2 H+ (R00286, EC 1.1.1.22). Catalysed by UDPglucose 6-dehydrogenase: C4B68_24020.
D-Xylulose <=> D-Xylulose 5-phosphate. ATP + D-Xylulose <=> ADP + D-Xylulose 5-phosphate (R01639, EC 2.7.1.17). Catalysed by xylulokinase: C4B68_27490, xylB (C4B68_35620).
D-Glucose 1-phosphate => UDP-glucose. UTP + D-Glucose 1-phosphate <=> Diphosphate + UDP-glucose (R00289, EC 2.7.7.9). Catalysed by UTP--glucose-1-phosphate uridylyltransferase: C4B68_07405, galU (C4B68_23225).
L-Xylulose <=> L-Xylulose 1-phosphate. ATP + L-Xylulose <=> ADP + L-Xylulose 1-phosphate (R01902, EC 2.7.1.5). Catalysed by rhamnulokinase: C4B68_03585.
D-Xylose <=> D-Xylulose (R01432, EC 5.3.1.5). Catalysed by xylose isomerase: xylA (C4B68_35625).
Xylitol => D-Xylose. Xylitol + Oxygen <=> D-Xylose + Hydrogen peroxide (R07152, EC 1.1.3.41). Catalysed by alditol oxidase: C4B68_08815.
D-Ribulose 5-phosphate <=> D-Xylulose 5-phosphate (R01529, EC 5.1.3.1). Catalysed by ribulose-phosphate 3-epimerase: rpe (C4B68_33550).
D-Ribitol 5-phosphate <=> D-Ribulose 5-phosphate. D-Ribitol 5-phosphate + NADP+ <=> D-Ribulose 5-phosphate + NADPH + H+ (R01525, EC 1.1.1.405). Catalysed by ribitol-5-phosphate 2-dehydrogenase (NADP+) / D-ribitol-5-phosphate cytidylyltransferase: C4B68_26825.
D-Ribulose 1-phosphate <=> Glycerone phosphate + Glycolaldehyde (R12696, EC 4.1.2.17). Catalysed by L-fuculose-phosphate aldolase: C4B68_31160.
D-Ribitol 5-phosphate <=> CDP-ribitol. CTP + D-Ribitol 5-phosphate <=> Diphosphate + CDP-ribitol (R02921, EC 2.7.7.40). Catalysed by ribitol-5-phosphate 2-dehydrogenase (NADP+) / D-ribitol-5-phosphate cytidylyltransferase: C4B68_26825.
